ONIVA01G44840 targets (part 2 of 7)
Oryza nivara, PlantRegMap

Method: promoter scan with the factor's binding motif, no further support

Genes with the motif in their promoter, continued:
ONIVA01G49530 ONIVA01G49570 ONIVA01G49640 ONIVA01G49650 ONIVA01G49670 ONIVA01G49730 ONIVA01G49740 ONIVA01G49780 ONIVA01G49830 ONIVA01G49860 ONIVA01G49870 ONIVA01G49900 ONIVA01G49920 ONIVA01G49930 ONIVA01G49950 ONIVA01G49960 ONIVA01G49970 ONIVA01G49980 ONIVA01G50010 ONIVA01G50020 ONIVA01G50040 ONIVA01G50050 ONIVA01G50060 ONIVA01G50100 ONIVA01G50130
ONIVA01G50200 ONIVA01G50260 ONIVA01G50280 ONIVA01G50290 ONIVA01G50300 ONIVA01G50380 ONIVA01G50440 ONIVA01G50450 ONIVA01G50460 ONIVA01G50540 ONIVA01G50550 ONIVA01G50560 ONIVA01G50580 ONIVA01G50590 ONIVA01G50670 ONIVA01G50680 ONIVA01G50720 ONIVA01G50730 ONIVA01G50810 ONIVA01G50830 ONIVA01G50850 ONIVA01G50860 ONIVA01G50870 ONIVA01G50880 ONIVA01G50900
ONIVA01G50910 ONIVA01G50940 ONIVA01G50950 ONIVA01G50970 ONIVA01G51000 ONIVA01G51010 ONIVA01G51020 ONIVA01G51180 ONIVA01G51190 ONIVA01G51210 ONIVA01G51220 ONIVA01G51230 ONIVA01G51240 ONIVA01G51260 ONIVA01G51270 ONIVA01G51280 ONIVA01G51290 ONIVA01G51320 ONIVA01G51350 ONIVA01G51440 ONIVA01G51470 ONIVA01G51480 ONIVA01G51490 ONIVA01G51520 ONIVA01G51530
ONIVA01G51550 ONIVA01G51560 ONIVA01G51630 ONIVA01G51640 ONIVA01G51650 ONIVA01G51720 ONIVA01G51750 ONIVA01G51760 ONIVA01G51830 ONIVA01G51840 ONIVA01G51850 ONIVA01G51880 ONIVA01G51900 ONIVA01G51910 ONIVA01G51920 ONIVA01G51960 ONIVA01G52010 ONIVA01G52020 ONIVA01G52040 ONIVA01G52050 ONIVA01G52060 ONIVA01G52080 ONIVA01G52090 ONIVA01G52110 ONIVA01G52140
ONIVA01G52150 ONIVA01G52160 ONIVA01G52180 ONIVA01G52190 ONIVA01G52200 ONIVA01G52210 ONIVA02G00020 ONIVA02G00030 ONIVA02G00040 ONIVA02G00050 ONIVA02G00070 ONIVA02G00090 ONIVA02G00100 ONIVA02G00160 ONIVA02G00180 ONIVA02G00190 ONIVA02G00250 ONIVA02G00270 ONIVA02G00310 ONIVA02G00330 ONIVA02G00360 ONIVA02G00420 ONIVA02G00430 ONIVA02G00490 ONIVA02G00510
ONIVA02G00560 ONIVA02G00610 ONIVA02G00650 ONIVA02G00690 ONIVA02G00700 ONIVA02G00710 ONIVA02G00720 ONIVA02G00730 ONIVA02G00750 ONIVA02G00760 ONIVA02G00820 ONIVA02G00830 ONIVA02G00840 ONIVA02G00850 ONIVA02G00900 ONIVA02G00940 ONIVA02G00970 ONIVA02G00980 ONIVA02G01000 ONIVA02G01010 ONIVA02G01020 ONIVA02G01030 ONIVA02G01060 ONIVA02G01070 ONIVA02G01080
ONIVA02G01100 ONIVA02G01140 ONIVA02G01150 ONIVA02G01190 ONIVA02G01200 ONIVA02G01230 ONIVA02G01260 ONIVA02G01300 ONIVA02G01350 ONIVA02G01370 ONIVA02G01380 ONIVA02G01390 ONIVA02G01400 ONIVA02G01420 ONIVA02G01460 ONIVA02G01470 ONIVA02G01500 ONIVA02G01520 ONIVA02G01550 ONIVA02G01590 ONIVA02G01600 ONIVA02G01630 ONIVA02G01640 ONIVA02G01650 ONIVA02G01660
ONIVA02G01670 ONIVA02G01690 ONIVA02G01720 ONIVA02G01770 ONIVA02G01790 ONIVA02G01800 ONIVA02G01820 ONIVA02G01830 ONIVA02G01860 ONIVA02G01900 ONIVA02G01920 ONIVA02G01930 ONIVA02G01950 ONIVA02G01980 ONIVA02G02010 ONIVA02G02040 ONIVA02G02060 ONIVA02G02100 ONIVA02G02120 ONIVA02G02140 ONIVA02G02150 ONIVA02G02190 ONIVA02G02260 ONIVA02G02270 ONIVA02G02280
ONIVA02G02290 ONIVA02G02300 ONIVA02G02310 ONIVA02G02320 ONIVA02G02350 ONIVA02G02360 ONIVA02G02410 ONIVA02G02420 ONIVA02G02430 ONIVA02G02450 ONIVA02G02460 ONIVA02G02470 ONIVA02G02480 ONIVA02G02490 ONIVA02G02510 ONIVA02G02520 ONIVA02G02560 ONIVA02G02570 ONIVA02G02580 ONIVA02G02590 ONIVA02G02620 ONIVA02G02640 ONIVA02G02670 ONIVA02G02710 ONIVA02G02720
ONIVA02G02740 ONIVA02G02750 ONIVA02G02790 ONIVA02G02830 ONIVA02G02880 ONIVA02G02890 ONIVA02G02900 ONIVA02G02960 ONIVA02G02970 ONIVA02G03020 ONIVA02G03030 ONIVA02G03090 ONIVA02G03110 ONIVA02G03130 ONIVA02G03140 ONIVA02G03150 ONIVA02G03180 ONIVA02G03200 ONIVA02G03210 ONIVA02G03240 ONIVA02G03270 ONIVA02G03280 ONIVA02G03290 ONIVA02G03300 ONIVA02G03310
ONIVA02G03320 ONIVA02G03340 ONIVA02G03430 ONIVA02G03540 ONIVA02G03570 ONIVA02G03580 ONIVA02G03630 ONIVA02G03680 ONIVA02G03700 ONIVA02G03750 ONIVA02G03820 ONIVA02G03870 ONIVA02G03890 ONIVA02G03900 ONIVA02G03920 ONIVA02G04060 ONIVA02G04070 ONIVA02G04320 ONIVA02G04390 ONIVA02G04410 ONIVA02G04420 ONIVA02G04430 ONIVA02G04460 ONIVA02G04500 ONIVA02G04510
ONIVA02G04530 ONIVA02G04560 ONIVA02G04570 ONIVA02G04580 ONIVA02G04590 ONIVA02G04600 ONIVA02G04660 ONIVA02G04680 ONIVA02G04710 ONIVA02G04740 ONIVA02G04830 ONIVA02G04840 ONIVA02G04850 ONIVA02G04910 ONIVA02G04940 ONIVA02G04950 ONIVA02G04970 ONIVA02G04990 ONIVA02G05010 ONIVA02G05020 ONIVA02G05030 ONIVA02G05040 ONIVA02G05060 ONIVA02G05070 ONIVA02G05110
ONIVA02G05120 ONIVA02G05130 ONIVA02G05160 ONIVA02G05210 ONIVA02G05230 ONIVA02G05240 ONIVA02G05250 ONIVA02G05280 ONIVA02G05300 ONIVA02G05350 ONIVA02G05390 ONIVA02G05400 ONIVA02G05420 ONIVA02G05450 ONIVA02G05500 ONIVA02G05510 ONIVA02G05520 ONIVA02G05550 ONIVA02G05590 ONIVA02G05610 ONIVA02G05640 ONIVA02G05660 ONIVA02G05680 ONIVA02G05700 ONIVA02G05750
ONIVA02G05770 ONIVA02G05790 ONIVA02G05840 ONIVA02G05870 ONIVA02G05880 ONIVA02G05890 ONIVA02G05900 ONIVA02G05930 ONIVA02G05950 ONIVA02G05990 ONIVA02G06000 ONIVA02G06050 ONIVA02G06080 ONIVA02G06110 ONIVA02G06120 ONIVA02G06130 ONIVA02G06140 ONIVA02G06150 ONIVA02G06170 ONIVA02G06180 ONIVA02G06190 ONIVA02G06200 ONIVA02G06210 ONIVA02G06310 ONIVA02G06340
ONIVA02G06370 ONIVA02G06390 ONIVA02G06450 ONIVA02G06490 ONIVA02G06500 ONIVA02G06520 ONIVA02G06530 ONIVA02G06560 ONIVA02G06580 ONIVA02G06590 ONIVA02G06620 ONIVA02G06660 ONIVA02G06700 ONIVA02G06710 ONIVA02G06720 ONIVA02G06750 ONIVA02G06820 ONIVA02G06840 ONIVA02G06850 ONIVA02G06860 ONIVA02G06870 ONIVA02G06900 ONIVA02G06910 ONIVA02G06920 ONIVA02G06930
ONIVA02G06940 ONIVA02G07000 ONIVA02G07030 ONIVA02G07050 ONIVA02G07070 ONIVA02G07110 ONIVA02G07160 ONIVA02G07190 ONIVA02G07210 ONIVA02G07220 ONIVA02G07230 ONIVA02G07240 ONIVA02G07250 ONIVA02G07260 ONIVA02G07300 ONIVA02G07330 ONIVA02G07360 ONIVA02G07390 ONIVA02G07460 ONIVA02G07490 ONIVA02G07500 ONIVA02G07520 ONIVA02G07530 ONIVA02G07570 ONIVA02G07690
ONIVA02G07710 ONIVA02G07730 ONIVA02G07770 ONIVA02G07780 ONIVA02G07790 ONIVA02G07840 ONIVA02G07850 ONIVA02G07960 ONIVA02G07970 ONIVA02G07980 ONIVA02G07990 ONIVA02G08000 ONIVA02G08020 ONIVA02G08050 ONIVA02G08070 ONIVA02G08080 ONIVA02G08090 ONIVA02G08100 ONIVA02G08110 ONIVA02G08160 ONIVA02G08170 ONIVA02G08220 ONIVA02G08240 ONIVA02G08270 ONIVA02G08280
ONIVA02G08300 ONIVA02G08330 ONIVA02G08350 ONIVA02G08440 ONIVA02G08500 ONIVA02G08510 ONIVA02G08520 ONIVA02G08590 ONIVA02G08610 ONIVA02G08620 ONIVA02G08630 ONIVA02G08640 ONIVA02G08650 ONIVA02G08660 ONIVA02G08670 ONIVA02G08680 ONIVA02G08690 ONIVA02G08700 ONIVA02G08710 ONIVA02G08760 ONIVA02G08770 ONIVA02G08780 ONIVA02G08810 ONIVA02G08840 ONIVA02G08850
ONIVA02G08880 ONIVA02G08890 ONIVA02G08910 ONIVA02G08960 ONIVA02G08980 ONIVA02G09000 ONIVA02G09030 ONIVA02G09040 ONIVA02G09060 ONIVA02G09070 ONIVA02G09090 ONIVA02G09110 ONIVA02G09130 ONIVA02G09140 ONIVA02G09170 ONIVA02G09180 ONIVA02G09220 ONIVA02G09230 ONIVA02G09260 ONIVA02G09270 ONIVA02G09330 ONIVA02G09340 ONIVA02G09350 ONIVA02G09360 ONIVA02G09370
ONIVA02G09380 ONIVA02G09430 ONIVA02G09470 ONIVA02G09480 ONIVA02G09510 ONIVA02G09550 ONIVA02G09560 ONIVA02G09580 ONIVA02G09590 ONIVA02G09610 ONIVA02G09620 ONIVA02G09640 ONIVA02G09660 ONIVA02G09680 ONIVA02G09690 ONIVA02G09770 ONIVA02G09820 ONIVA02G09850 ONIVA02G09870 ONIVA02G09880 ONIVA02G09890 ONIVA02G09900 ONIVA02G09920 ONIVA02G09960 ONIVA02G09990
ONIVA02G10020 ONIVA02G10050 ONIVA02G10060 ONIVA02G10070 ONIVA02G10080 ONIVA02G10090 ONIVA02G10100 ONIVA02G10130 ONIVA02G10150 ONIVA02G10210 ONIVA02G10220 ONIVA02G10330 ONIVA02G10340 ONIVA02G10360 ONIVA02G10380 ONIVA02G10390 ONIVA02G10440 ONIVA02G10470 ONIVA02G10550 ONIVA02G10570 ONIVA02G10590 ONIVA02G10600 ONIVA02G10630 ONIVA02G10670 ONIVA02G10690
ONIVA02G10750 ONIVA02G10770 ONIVA02G10800 ONIVA02G10810 ONIVA02G10820 ONIVA02G10830 ONIVA02G10840 ONIVA02G10900 ONIVA02G10940 ONIVA02G10950 ONIVA02G11000 ONIVA02G11010 ONIVA02G11040 ONIVA02G11050 ONIVA02G11060 ONIVA02G11090 ONIVA02G11100 ONIVA02G11120 ONIVA02G11130 ONIVA02G11160 ONIVA02G11190 ONIVA02G11210 ONIVA02G11260 ONIVA02G11270 ONIVA02G11320
ONIVA02G11340 ONIVA02G11350 ONIVA02G11360 ONIVA02G11430 ONIVA02G11460 ONIVA02G11480 ONIVA02G11540 ONIVA02G11590 ONIVA02G11630 ONIVA02G11640 ONIVA02G11660 ONIVA02G11670 ONIVA02G11680 ONIVA02G11690 ONIVA02G11700 ONIVA02G11710 ONIVA02G11720 ONIVA02G11730 ONIVA02G11780 ONIVA02G11800 ONIVA02G11810 ONIVA02G11850 ONIVA02G11890 ONIVA02G11900 ONIVA02G11920
ONIVA02G11930 ONIVA02G11940 ONIVA02G11950 ONIVA02G11960 ONIVA02G11970 ONIVA02G11980 ONIVA02G11990 ONIVA02G12000 ONIVA02G12020 ONIVA02G12030 ONIVA02G12040 ONIVA02G12150 ONIVA02G12240 ONIVA02G12260 ONIVA02G12280 ONIVA02G12300 ONIVA02G12320 ONIVA02G12350 ONIVA02G12400 ONIVA02G12460 ONIVA02G12490 ONIVA02G12530 ONIVA02G12540 ONIVA02G12590 ONIVA02G12620
ONIVA02G12650 ONIVA02G12680 ONIVA02G12760 ONIVA02G12770 ONIVA02G12790 ONIVA02G12810 ONIVA02G12830 ONIVA02G12840 ONIVA02G12860 ONIVA02G12870 ONIVA02G12880 ONIVA02G12890 ONIVA02G12900 ONIVA02G12920 ONIVA02G12940 ONIVA02G12960 ONIVA02G13060 ONIVA02G13080 ONIVA02G13110 ONIVA02G13140 ONIVA02G13190 ONIVA02G13210 ONIVA02G13240 ONIVA02G13260 ONIVA02G13270
ONIVA02G13280 ONIVA02G13320 ONIVA02G13340 ONIVA02G13350 ONIVA02G13360 ONIVA02G13410 ONIVA02G13440 ONIVA02G13490 ONIVA02G13500 ONIVA02G13530 ONIVA02G13550 ONIVA02G13600 ONIVA02G13660 ONIVA02G13670 ONIVA02G13720 ONIVA02G13740 ONIVA02G13750 ONIVA02G13760 ONIVA02G13800 ONIVA02G13810 ONIVA02G13870 ONIVA02G13910 ONIVA02G13930 ONIVA02G13940 ONIVA02G13970
ONIVA02G13980 ONIVA02G14000 ONIVA02G14010 ONIVA02G14030 ONIVA02G14050 ONIVA02G14080 ONIVA02G14090 ONIVA02G14120 ONIVA02G14130 ONIVA02G14140 ONIVA02G14150 ONIVA02G14210 ONIVA02G14250 ONIVA02G14260 ONIVA02G14280 ONIVA02G14380 ONIVA02G14390 ONIVA02G14400 ONIVA02G14420 ONIVA02G14450 ONIVA02G14500 ONIVA02G14530 ONIVA02G14540 ONIVA02G14550 ONIVA02G14560
ONIVA02G14590 ONIVA02G14600 ONIVA02G14620 ONIVA02G14660 ONIVA02G14720 ONIVA02G14750 ONIVA02G14770 ONIVA02G14780 ONIVA02G14880 ONIVA02G14890 ONIVA02G14900 ONIVA02G14910 ONIVA02G14930 ONIVA02G14970 ONIVA02G15060 ONIVA02G15080 ONIVA02G15130 ONIVA02G15140 ONIVA02G15150 ONIVA02G15190 ONIVA02G15200 ONIVA02G15210 ONIVA02G15230 ONIVA02G15240 ONIVA02G15290
ONIVA02G15310 ONIVA02G15340 ONIVA02G15350 ONIVA02G15460 ONIVA02G15480 ONIVA02G15490 ONIVA02G15510 ONIVA02G15540 ONIVA02G15590 ONIVA02G15600 ONIVA02G15630 ONIVA02G15660 ONIVA02G15710 ONIVA02G15720 ONIVA02G15730 ONIVA02G15880 ONIVA02G15920 ONIVA02G15930 ONIVA02G15940 ONIVA02G16030 ONIVA02G16040 ONIVA02G16120 ONIVA02G16160 ONIVA02G16210 ONIVA02G16220
ONIVA02G16260 ONIVA02G16330 ONIVA02G16360 ONIVA02G16400 ONIVA02G16410 ONIVA02G16420 ONIVA02G16470 ONIVA02G16480 ONIVA02G16580 ONIVA02G16590 ONIVA02G16620 ONIVA02G16630 ONIVA02G16660 ONIVA02G16670 ONIVA02G16680 ONIVA02G16720 ONIVA02G16760 ONIVA02G16770 ONIVA02G16800 ONIVA02G16810 ONIVA02G16880 ONIVA02G16890 ONIVA02G16930 ONIVA02G17010 ONIVA02G17020
ONIVA02G17040 ONIVA02G17070 ONIVA02G17080 ONIVA02G17110 ONIVA02G17130 ONIVA02G17140 ONIVA02G17220 ONIVA02G17260 ONIVA02G17290 ONIVA02G17310 ONIVA02G17330 ONIVA02G17350 ONIVA02G17360 ONIVA02G17380 ONIVA02G17420 ONIVA02G17440 ONIVA02G17460 ONIVA02G17510 ONIVA02G17520 ONIVA02G17530 ONIVA02G17550 ONIVA02G17570 ONIVA02G17670 ONIVA02G17700 ONIVA02G17750
ONIVA02G17760 ONIVA02G17780 ONIVA02G17790 ONIVA02G17830 ONIVA02G17860 ONIVA02G17870 ONIVA02G17940 ONIVA02G17990 ONIVA02G18050 ONIVA02G18060 ONIVA02G18230 ONIVA02G18340 ONIVA02G18350 ONIVA02G18360 ONIVA02G18430 ONIVA02G18440 ONIVA02G18530 ONIVA02G18540 ONIVA02G18600 ONIVA02G18620 ONIVA02G18640 ONIVA02G18680 ONIVA02G18700 ONIVA02G18730 ONIVA02G18740
ONIVA02G18770 ONIVA02G18810 ONIVA02G18820 ONIVA02G18830 ONIVA02G18850 ONIVA02G18940 ONIVA02G18960 ONIVA02G19020 ONIVA02G19070 ONIVA02G19080 ONIVA02G19110 ONIVA02G19210 ONIVA02G19220 ONIVA02G19230 ONIVA02G19250 ONIVA02G19290 ONIVA02G19320 ONIVA02G19360 ONIVA02G19400 ONIVA02G19420 ONIVA02G19440 ONIVA02G19450 ONIVA02G19460 ONIVA02G19480 ONIVA02G19500
ONIVA02G19540 ONIVA02G19550 ONIVA02G19570 ONIVA02G19580 ONIVA02G19600 ONIVA02G19640 ONIVA02G19650 ONIVA02G19660 ONIVA02G19730 ONIVA02G19770 ONIVA02G19830 ONIVA02G19850 ONIVA02G19910 ONIVA02G19920 ONIVA02G19930 ONIVA02G19950 ONIVA02G19960 ONIVA02G20090 ONIVA02G20140 ONIVA02G20180 ONIVA02G20210 ONIVA02G20220 ONIVA02G20250 ONIVA02G20270 ONIVA02G20340
ONIVA02G20350 ONIVA02G20360 ONIVA02G20390 ONIVA02G20420 ONIVA02G20450 ONIVA02G20460 ONIVA02G20470 ONIVA02G20490 ONIVA02G20500 ONIVA02G20510 ONIVA02G20560 ONIVA02G20590 ONIVA02G20630 ONIVA02G20640 ONIVA02G20670 ONIVA02G20700 ONIVA02G20710 ONIVA02G20720 ONIVA02G20780 ONIVA02G20800 ONIVA02G20810 ONIVA02G20820 ONIVA02G20850 ONIVA02G20870 ONIVA02G20900
ONIVA02G20920 ONIVA02G21000 ONIVA02G21050 ONIVA02G21100 ONIVA02G21120 ONIVA02G21160 ONIVA02G21180 ONIVA02G21190 ONIVA02G21220 ONIVA02G21230 ONIVA02G21240 ONIVA02G21340 ONIVA02G21350 ONIVA02G21380 ONIVA02G21400 ONIVA02G21420 ONIVA02G21450 ONIVA02G21460 ONIVA02G21490 ONIVA02G21530 ONIVA02G21540 ONIVA02G21550 ONIVA02G21560 ONIVA02G21570 ONIVA02G21580
ONIVA02G21630 ONIVA02G21640 ONIVA02G21660 ONIVA02G21690 ONIVA02G21700 ONIVA02G21750 ONIVA02G21760 ONIVA02G21770 ONIVA02G21870 ONIVA02G21910 ONIVA02G21950 ONIVA02G21960 ONIVA02G22010 ONIVA02G22020 ONIVA02G22030 ONIVA02G22100 ONIVA02G22110 ONIVA02G22140 ONIVA02G22150 ONIVA02G22220 ONIVA02G22230 ONIVA02G22250 ONIVA02G22280 ONIVA02G22290 ONIVA02G22330
ONIVA02G22350 ONIVA02G22370 ONIVA02G22410 ONIVA02G22430 ONIVA02G22440 ONIVA02G22450 ONIVA02G22480 ONIVA02G22490 ONIVA02G22520 ONIVA02G22570 ONIVA02G22610 ONIVA02G22630 ONIVA02G22640 ONIVA02G22650 ONIVA02G22660 ONIVA02G22670 ONIVA02G22690 ONIVA02G22730 ONIVA02G22740 ONIVA02G22750 ONIVA02G22770 ONIVA02G22780 ONIVA02G22790 ONIVA02G22800 ONIVA02G22810
ONIVA02G22850 ONIVA02G22860 ONIVA02G22870 ONIVA02G22930 ONIVA02G22960 ONIVA02G22980 ONIVA02G23000 ONIVA02G23020 ONIVA02G23030 ONIVA02G23050 ONIVA02G23080 ONIVA02G23090 ONIVA02G23100 ONIVA02G23110 ONIVA02G23150 ONIVA02G23190 ONIVA02G23200 ONIVA02G23220 ONIVA02G23230 ONIVA02G23270 ONIVA02G23290 ONIVA02G23300 ONIVA02G23440 ONIVA02G23450 ONIVA02G23540
ONIVA02G23560 ONIVA02G23590 ONIVA02G23610 ONIVA02G23650 ONIVA02G23670 ONIVA02G23720 ONIVA02G23810 ONIVA02G23880 ONIVA02G23920 ONIVA02G23950 ONIVA02G23960 ONIVA02G23980 ONIVA02G24000 ONIVA02G24040 ONIVA02G24060 ONIVA02G24110 ONIVA02G24120 ONIVA02G24130 ONIVA02G24150 ONIVA02G24180 ONIVA02G24190 ONIVA02G24220 ONIVA02G24250 ONIVA02G24320 ONIVA02G24330
ONIVA02G24340 ONIVA02G24400 ONIVA02G24550 ONIVA02G24560 ONIVA02G24670 ONIVA02G24680 ONIVA02G24770 ONIVA02G24790 ONIVA02G24810 ONIVA02G24830 ONIVA02G24950 ONIVA02G24970 ONIVA02G25010 ONIVA02G25070 ONIVA02G25090 ONIVA02G25100 ONIVA02G25120 ONIVA02G25140 ONIVA02G25170 ONIVA02G25200 ONIVA02G25260 ONIVA02G25300 ONIVA02G25310 ONIVA02G25320 ONIVA02G25330
ONIVA02G25360 ONIVA02G25370 ONIVA02G25380 ONIVA02G25390 ONIVA02G25410 ONIVA02G25420 ONIVA02G25440 ONIVA02G25450 ONIVA02G25490 ONIVA02G25530 ONIVA02G25540 ONIVA02G25550 ONIVA02G25560 ONIVA02G25610 ONIVA02G25630 ONIVA02G25670 ONIVA02G25690 ONIVA02G25700 ONIVA02G25720 ONIVA02G25730 ONIVA02G25760 ONIVA02G25800 ONIVA02G25840 ONIVA02G25890 ONIVA02G25900
ONIVA02G25910 ONIVA02G25920 ONIVA02G25940 ONIVA02G25950 ONIVA02G25960 ONIVA02G25980 ONIVA02G26020 ONIVA02G26050 ONIVA02G26090 ONIVA02G26140 ONIVA02G26150 ONIVA02G26230 ONIVA02G26240 ONIVA02G26260 ONIVA02G26280 ONIVA02G26310 ONIVA02G26340 ONIVA02G26380 ONIVA02G26400 ONIVA02G26470 ONIVA02G26560 ONIVA02G26570 ONIVA02G26580 ONIVA02G26620 ONIVA02G26630
ONIVA02G26650 ONIVA02G26670 ONIVA02G26690 ONIVA02G26720 ONIVA02G26770 ONIVA02G26780 ONIVA02G26790 ONIVA02G26820 ONIVA02G26860 ONIVA02G26870 ONIVA02G26910 ONIVA02G26950 ONIVA02G26960 ONIVA02G26980 ONIVA02G26990 ONIVA02G27010 ONIVA02G27070 ONIVA02G27080 ONIVA02G27100 ONIVA02G27200 ONIVA02G27210 ONIVA02G27370 ONIVA02G27380 ONIVA02G27400 ONIVA02G27410
ONIVA02G27450 ONIVA02G27490 ONIVA02G27510 ONIVA02G27520 ONIVA02G27530 ONIVA02G27560 ONIVA02G27570 ONIVA02G27620 ONIVA02G27630 ONIVA02G27680 ONIVA02G27730 ONIVA02G27800 ONIVA02G27820 ONIVA02G27830 ONIVA02G27870 ONIVA02G27920 ONIVA02G27930 ONIVA02G27970 ONIVA02G28000 ONIVA02G28070 ONIVA02G28140 ONIVA02G28170 ONIVA02G28180 ONIVA02G28200 ONIVA02G28220
ONIVA02G28230 ONIVA02G28240 ONIVA02G28290 ONIVA02G28300 ONIVA02G28360 ONIVA02G28370 ONIVA02G28440 ONIVA02G28460 ONIVA02G28480 ONIVA02G28520 ONIVA02G28530 ONIVA02G28540 ONIVA02G28560 ONIVA02G28570 ONIVA02G28600 ONIVA02G28620 ONIVA02G28660 ONIVA02G28670 ONIVA02G28680 ONIVA02G28690 ONIVA02G28720 ONIVA02G28800 ONIVA02G28810 ONIVA02G28850 ONIVA02G28870
ONIVA02G28900 ONIVA02G28920 ONIVA02G28960 ONIVA02G28980 ONIVA02G29030 ONIVA02G29040 ONIVA02G29050 ONIVA02G29070 ONIVA02G29080 ONIVA02G29140 ONIVA02G29170 ONIVA02G29200 ONIVA02G29210 ONIVA02G29220 ONIVA02G29230 ONIVA02G29280 ONIVA02G29390 ONIVA02G29400 ONIVA02G29490 ONIVA02G29500 ONIVA02G29530 ONIVA02G29560 ONIVA02G29610 ONIVA02G29620 ONIVA02G29640
ONIVA02G29670 ONIVA02G29700 ONIVA02G29710 ONIVA02G29770 ONIVA02G29790 ONIVA02G29820 ONIVA02G29830 ONIVA02G29890 ONIVA02G29910 ONIVA02G29930 ONIVA02G29940 ONIVA02G29960 ONIVA02G29990 ONIVA02G30000 ONIVA02G30040 ONIVA02G30090 ONIVA02G30100 ONIVA02G30140 ONIVA02G30240 ONIVA02G30270 ONIVA02G30320 ONIVA02G30360 ONIVA02G30370 ONIVA02G30380 ONIVA02G30420
ONIVA02G30430 ONIVA02G30510 ONIVA02G30660 ONIVA02G30670 ONIVA02G30680 ONIVA02G30710 ONIVA02G30750 ONIVA02G30760 ONIVA02G30780 ONIVA02G30860 ONIVA02G30870 ONIVA02G30890 ONIVA02G30960 ONIVA02G30990 ONIVA02G31000 ONIVA02G31050 ONIVA02G31070 ONIVA02G31090 ONIVA02G31110 ONIVA02G31120 ONIVA02G31180 ONIVA02G31190 ONIVA02G31210 ONIVA02G31230 ONIVA02G31250
ONIVA02G31260 ONIVA02G31270 ONIVA02G31280 ONIVA02G31300 ONIVA02G31340 ONIVA02G31390 ONIVA02G31410 ONIVA02G31440 ONIVA02G31460 ONIVA02G31470 ONIVA02G31490 ONIVA02G31510 ONIVA02G31520 ONIVA02G31550 ONIVA02G31590 ONIVA02G31600 ONIVA02G31660 ONIVA02G31670 ONIVA02G31680 ONIVA02G31690 ONIVA02G31700 ONIVA02G31710 ONIVA02G31790 ONIVA02G31850 ONIVA02G31870
ONIVA02G31880 ONIVA02G31960 ONIVA02G32010 ONIVA02G32030 ONIVA02G32050 ONIVA02G32160 ONIVA02G32180 ONIVA02G32220 ONIVA02G32280 ONIVA02G32320 ONIVA02G32330 ONIVA02G32340 ONIVA02G32420 ONIVA02G32430 ONIVA02G32450 ONIVA02G32470 ONIVA02G32500 ONIVA02G32510 ONIVA02G32560 ONIVA02G32640 ONIVA02G32650 ONIVA02G32660 ONIVA02G32670 ONIVA02G32690 ONIVA02G32710
ONIVA02G32720 ONIVA02G32730 ONIVA02G32760 ONIVA02G32830 ONIVA02G32880 ONIVA02G32900 ONIVA02G32930 ONIVA02G32980 ONIVA02G33080 ONIVA02G33090 ONIVA02G33100 ONIVA02G33110 ONIVA02G33120 ONIVA02G33130 ONIVA02G33190 ONIVA02G33300 ONIVA02G33330 ONIVA02G33360 ONIVA02G33380 ONIVA02G33410 ONIVA02G33490 ONIVA02G33500 ONIVA02G33530 ONIVA02G33550 ONIVA02G33560
ONIVA02G33570 ONIVA02G33600 ONIVA02G33610 ONIVA02G33620 ONIVA02G33640 ONIVA02G33660 ONIVA02G33670 ONIVA02G33700 ONIVA02G33710 ONIVA02G33760 ONIVA02G33790 ONIVA02G33800 ONIVA02G33810 ONIVA02G33860 ONIVA02G33880 ONIVA02G33890 ONIVA02G33920 ONIVA02G33940 ONIVA02G33950 ONIVA02G33960 ONIVA02G33980 ONIVA02G34010 ONIVA02G34050 ONIVA02G34060 ONIVA02G34080
ONIVA02G34190 ONIVA02G34220 ONIVA02G34270 ONIVA02G34290 ONIVA02G34310 ONIVA02G34330 ONIVA02G34340 ONIVA02G34360 ONIVA02G34410 ONIVA02G34420 ONIVA02G34430 ONIVA02G34440 ONIVA02G34450 ONIVA02G34460 ONIVA02G34490 ONIVA02G34500 ONIVA02G34540 ONIVA02G34560 ONIVA02G34610 ONIVA02G34630 ONIVA02G34650 ONIVA02G34710 ONIVA02G34730 ONIVA02G34740 ONIVA02G34770
ONIVA02G34780 ONIVA02G34840 ONIVA02G34850 ONIVA02G34870 ONIVA02G34930 ONIVA02G34990 ONIVA02G35010 ONIVA02G35030 ONIVA02G35040 ONIVA02G35070 ONIVA02G35080 ONIVA02G35090 ONIVA02G35120 ONIVA02G35160 ONIVA02G35250 ONIVA02G35270 ONIVA02G35300 ONIVA02G35340 ONIVA02G35490 ONIVA02G35500 ONIVA02G35520 ONIVA02G35530 ONIVA02G35550 ONIVA02G35570 ONIVA02G35580
ONIVA02G35680 ONIVA02G35730 ONIVA02G35740 ONIVA02G35770 ONIVA02G35780 ONIVA02G35790 ONIVA02G35950 ONIVA02G35980 ONIVA02G36020 ONIVA02G36050 ONIVA02G36090 ONIVA02G36100 ONIVA02G36120 ONIVA02G36140 ONIVA02G36150 ONIVA02G36170 ONIVA02G36210 ONIVA02G36230 ONIVA02G36270 ONIVA02G36280 ONIVA02G36310 ONIVA02G36340 ONIVA02G36350 ONIVA02G36370 ONIVA02G36390
ONIVA02G36410 ONIVA02G36420 ONIVA02G36490 ONIVA02G36500 ONIVA02G36550 ONIVA02G36580 ONIVA02G36590 ONIVA02G36660 ONIVA02G36670 ONIVA02G36680 ONIVA02G36770 ONIVA02G36780 ONIVA02G36790 ONIVA02G36810 ONIVA02G36880 ONIVA02G36900 ONIVA02G36910 ONIVA02G36940 ONIVA02G36960 ONIVA02G36970 ONIVA02G37000 ONIVA02G37010 ONIVA02G37030 ONIVA02G37050 ONIVA02G37070
ONIVA02G37100 ONIVA02G37110 ONIVA02G37150 ONIVA02G37220 ONIVA02G37230 ONIVA02G37260 ONIVA02G37270 ONIVA02G37280 ONIVA02G37290 ONIVA02G37300 ONIVA02G37310 ONIVA02G37320 ONIVA02G37340 ONIVA02G37350 ONIVA02G37360 ONIVA02G37370 ONIVA02G37410 ONIVA02G37430 ONIVA02G37440 ONIVA02G37450 ONIVA02G37460 ONIVA02G37470 ONIVA02G37510 ONIVA02G37550 ONIVA02G37560
ONIVA02G37570 ONIVA02G37620 ONIVA02G37640 ONIVA02G37650 ONIVA02G37740 ONIVA02G37750 ONIVA02G37770 ONIVA02G37810 ONIVA02G37820 ONIVA02G37830 ONIVA02G37890 ONIVA02G37900 ONIVA02G37930 ONIVA02G37940 ONIVA02G37970 ONIVA02G37990 ONIVA02G38020 ONIVA02G38050 ONIVA02G38060 ONIVA02G38070 ONIVA02G38120 ONIVA02G38140 ONIVA02G38170 ONIVA02G38230 ONIVA02G38270
ONIVA02G38320 ONIVA02G38330 ONIVA02G38350 ONIVA02G38370 ONIVA02G38380 ONIVA02G38400 ONIVA02G38410 ONIVA02G38440 ONIVA02G38450 ONIVA02G38470 ONIVA02G38480 ONIVA02G38510 ONIVA02G38540 ONIVA02G38550 ONIVA02G38600 ONIVA02G38610 ONIVA02G38620 ONIVA02G38630 ONIVA02G38650 ONIVA02G38670 ONIVA02G38690 ONIVA02G38700 ONIVA02G38730 ONIVA02G38750 ONIVA02G38770
ONIVA02G38780 ONIVA02G38790 ONIVA02G38840 ONIVA02G38870 ONIVA02G38930 ONIVA02G38940 ONIVA02G38960 ONIVA02G38970 ONIVA02G38980 ONIVA02G39000 ONIVA02G39010 ONIVA02G39040 ONIVA02G39130 ONIVA02G39180 ONIVA02G39250 ONIVA02G39290 ONIVA02G39300 ONIVA02G39330 ONIVA02G39350 ONIVA02G39380 ONIVA02G39390 ONIVA02G39420 ONIVA02G39460 ONIVA02G39470 ONIVA02G39510
ONIVA02G39590 ONIVA02G39600 ONIVA02G39610 ONIVA02G39640 ONIVA02G39650 ONIVA02G39700 ONIVA02G39710 ONIVA02G39740 ONIVA02G39770 ONIVA02G39780 ONIVA02G39810 ONIVA02G39820 ONIVA02G39830 ONIVA02G39840 ONIVA02G39850 ONIVA02G39860 ONIVA02G39900 ONIVA02G39910 ONIVA02G39930 ONIVA02G39940 ONIVA02G39950 ONIVA02G40030 ONIVA02G40040 ONIVA02G40050 ONIVA02G40080
ONIVA02G40110 ONIVA02G40150 ONIVA02G40160 ONIVA02G40170 ONIVA02G40200 ONIVA02G40210 ONIVA02G40260 ONIVA02G40270 ONIVA02G40280 ONIVA02G40300 ONIVA02G40310 ONIVA02G40340 ONIVA02G40360 ONIVA02G40370 ONIVA02G40380 ONIVA02G40390 ONIVA02G40440 ONIVA02G40450 ONIVA02G40530 ONIVA02G40540 ONIVA02G40590 ONIVA02G40630 ONIVA02G40640 ONIVA02G40670 ONIVA02G40690
ONIVA02G40720 ONIVA02G40730 ONIVA02G40750 ONIVA02G40790 ONIVA02G40820 ONIVA02G40830 ONIVA02G40870 ONIVA02G40880 ONIVA02G40900 ONIVA02G40930 ONIVA02G40970 ONIVA02G40990 ONIVA02G41010 ONIVA02G41040 ONIVA02G41050 ONIVA02G41060 ONIVA02G41070 ONIVA02G41090 ONIVA02G41100 ONIVA02G41110 ONIVA02G41160 ONIVA02G41170 ONIVA02G41190 ONIVA02G41210 ONIVA02G41220
ONIVA02G41230 ONIVA02G41250 ONIVA02G41260 ONIVA02G41270 ONIVA02G41290 ONIVA02G41330 ONIVA02G41340 ONIVA02G41350 ONIVA02G41360 ONIVA02G41380 ONIVA03G00100 ONIVA03G00140 ONIVA03G00180 ONIVA03G00230 ONIVA03G00240 ONIVA03G00270 ONIVA03G00290 ONIVA03G00330 ONIVA03G00380 ONIVA03G00390 ONIVA03G00410 ONIVA03G00470 ONIVA03G00500 ONIVA03G00520 ONIVA03G00530
ONIVA03G00570 ONIVA03G00580 ONIVA03G00600 ONIVA03G00640 ONIVA03G00660 ONIVA03G00680 ONIVA03G00700 ONIVA03G00740 ONIVA03G00770 ONIVA03G00790 ONIVA03G00810 ONIVA03G00830 ONIVA03G00870 ONIVA03G00940 ONIVA03G00950 ONIVA03G00980 ONIVA03G01010 ONIVA03G01020 ONIVA03G01040 ONIVA03G01060 ONIVA03G01090 ONIVA03G01110 ONIVA03G01140 ONIVA03G01150 ONIVA03G01170
ONIVA03G01210 ONIVA03G01220 ONIVA03G01230 ONIVA03G01240 ONIVA03G01260 ONIVA03G01300 ONIVA03G01310 ONIVA03G01340 ONIVA03G01490 ONIVA03G01530 ONIVA03G01550 ONIVA03G01560 ONIVA03G01610 ONIVA03G01620 ONIVA03G01640 ONIVA03G01710 ONIVA03G01750 ONIVA03G01760 ONIVA03G01770 ONIVA03G01780 ONIVA03G01840 ONIVA03G01850 ONIVA03G01860 ONIVA03G01910 ONIVA03G01920
ONIVA03G01940 ONIVA03G01950 ONIVA03G01970 ONIVA03G01990 ONIVA03G02030 ONIVA03G02060 ONIVA03G02090 ONIVA03G02110 ONIVA03G02130 ONIVA03G02140 ONIVA03G02170 ONIVA03G02190 ONIVA03G02270 ONIVA03G02310 ONIVA03G02390 ONIVA03G02400 ONIVA03G02450 ONIVA03G02460 ONIVA03G02470 ONIVA03G02490 ONIVA03G02500 ONIVA03G02550 ONIVA03G02610 ONIVA03G02630 ONIVA03G02670
ONIVA03G02700 ONIVA03G02720 ONIVA03G02810 ONIVA03G02830 ONIVA03G02860 ONIVA03G02940 ONIVA03G02950 ONIVA03G02960 ONIVA03G03040 ONIVA03G03080 ONIVA03G03090 ONIVA03G03110 ONIVA03G03160 ONIVA03G03200 ONIVA03G03310 ONIVA03G03320 ONIVA03G03410 ONIVA03G03430 ONIVA03G03440 ONIVA03G03450 ONIVA03G03500 ONIVA03G03520 ONIVA03G03530 ONIVA03G03550 ONIVA03G03560
ONIVA03G03600 ONIVA03G03650 ONIVA03G03710 ONIVA03G03730 ONIVA03G03750 ONIVA03G03760 ONIVA03G03850 ONIVA03G03920 ONIVA03G03940 ONIVA03G03980 ONIVA03G04020 ONIVA03G04040 ONIVA03G04050 ONIVA03G04060 ONIVA03G04070 ONIVA03G04100 ONIVA03G04130 ONIVA03G04160 ONIVA03G04180 ONIVA03G04190 ONIVA03G04200 ONIVA03G04210 ONIVA03G04230 ONIVA03G04310 ONIVA03G04390
ONIVA03G04450 ONIVA03G04460 ONIVA03G04500 ONIVA03G04510 ONIVA03G04560 ONIVA03G04610 ONIVA03G04630 ONIVA03G04640 ONIVA03G04650 ONIVA03G04690 ONIVA03G04700 ONIVA03G04720 ONIVA03G04740 ONIVA03G04750 ONIVA03G04770 ONIVA03G04780 ONIVA03G04830 ONIVA03G04860 ONIVA03G04890 ONIVA03G04910 ONIVA03G04930 ONIVA03G04940 ONIVA03G04980 ONIVA03G04990 ONIVA03G05000
ONIVA03G05010 ONIVA03G05030 ONIVA03G05050 ONIVA03G05090 ONIVA03G05100 ONIVA03G05110 ONIVA03G05140 ONIVA03G05220 ONIVA03G05240 ONIVA03G05260 ONIVA03G05270 ONIVA03G05280 ONIVA03G05290 ONIVA03G05310 ONIVA03G05320 ONIVA03G05330 ONIVA03G05360 ONIVA03G05370 ONIVA03G05400 ONIVA03G05420 ONIVA03G05430 ONIVA03G05490 ONIVA03G05520 ONIVA03G05530 ONIVA03G05540
ONIVA03G05550 ONIVA03G05560 ONIVA03G05570 ONIVA03G05640 ONIVA03G05650 ONIVA03G05660 ONIVA03G05670 ONIVA03G05680 ONIVA03G05690 ONIVA03G05710 ONIVA03G05720 ONIVA03G05740 ONIVA03G05810 ONIVA03G05840 ONIVA03G05850 ONIVA03G05860 ONIVA03G05920 ONIVA03G05940 ONIVA03G05950 ONIVA03G05980 ONIVA03G05990 ONIVA03G06000 ONIVA03G06020 ONIVA03G06060 ONIVA03G06070
ONIVA03G06110 ONIVA03G06150 ONIVA03G06160 ONIVA03G06180 ONIVA03G06210 ONIVA03G06310 ONIVA03G06340 ONIVA03G06350 ONIVA03G06380 ONIVA03G06400 ONIVA03G06440 ONIVA03G06490 ONIVA03G06500 ONIVA03G06510 ONIVA03G06560 ONIVA03G06580 ONIVA03G06620 ONIVA03G06640 ONIVA03G06650 ONIVA03G06700 ONIVA03G06730 ONIVA03G06740 ONIVA03G06790 ONIVA03G06810 ONIVA03G06830
ONIVA03G06870 ONIVA03G06900 ONIVA03G06910 ONIVA03G06950 ONIVA03G06970 ONIVA03G07000 ONIVA03G07010 ONIVA03G07020 ONIVA03G07050 ONIVA03G07100 ONIVA03G07130 ONIVA03G07160 ONIVA03G07170 ONIVA03G07200 ONIVA03G07210 ONIVA03G07220 ONIVA03G07300 ONIVA03G07320 ONIVA03G07350 ONIVA03G07370 ONIVA03G07380 ONIVA03G07410 ONIVA03G07460 ONIVA03G07470 ONIVA03G07500
ONIVA03G07530 ONIVA03G07550 ONIVA03G07570 ONIVA03G07580 ONIVA03G07590 ONIVA03G07670 ONIVA03G07690 ONIVA03G07700 ONIVA03G07720 ONIVA03G07730 ONIVA03G07740 ONIVA03G07810 ONIVA03G07820 ONIVA03G07840 ONIVA03G07860 ONIVA03G07880 ONIVA03G07890 ONIVA03G07900 ONIVA03G07910 ONIVA03G07920 ONIVA03G07940 ONIVA03G07960 ONIVA03G07990 ONIVA03G08050 ONIVA03G08090
ONIVA03G08100 ONIVA03G08110 ONIVA03G08140 ONIVA03G08160 ONIVA03G08200 ONIVA03G08210 ONIVA03G08220 ONIVA03G08310 ONIVA03G08320 ONIVA03G08350 ONIVA03G08370 ONIVA03G08430 ONIVA03G08460 ONIVA03G08470 ONIVA03G08520 ONIVA03G08570 ONIVA03G08580 ONIVA03G08610 ONIVA03G08620 ONIVA03G08630 ONIVA03G08640 ONIVA03G08650 ONIVA03G08670 ONIVA03G08730 ONIVA03G08740
